Cell cycle organisation > mitosis and meiosis > sister chromatid separation > cohesin loading > SCC2-SCC4 adherin complex
Magnolia biondii, MapMan bin assignment (PLAZA 5.0)

Identifier: 13.3.4.2.1
Parent bin: Cell cycle organisation > mitosis and meiosis > sister chromatid separation > cohesin loading
Child terms with annotated genes: Cell cycle organisation > mitosis and meiosis > sister chromatid separation > cohesin loading > SCC2-SCC4 adherin complex > adherin (SCC2) (1)

Cell cycle organisation > mitosis and meiosis > sister chromatid separation > cohesin loading > SCC2-SCC4 adherin complex > adherin (SCC2) (1):
MBI19_g03793_MAGBIO
